Organism: Gelidibacter sediminis. Proteins placed by automatic annotation (unreviewed entries).

Sub-pathway: L-valine from pyruvate
Step 1 of 4: acetolactate synthase (EC 2.2.1.6). Genes: BXY82_0875 (A0A4R7Q745), BXY82_0876 (A0A4R7Q7F2)
  2 pyruvate + H(+) = (2S)-2-acetolactate + CO2 [RHEA:25249]
Step 2 of 4: ketol-acid reductoisomerase (NADP(+)) (EC 1.1.1.86); ketol-acid reductoisomerase [NAD(P)(+)] (EC 1.1.1.383). Genes: ilvC (BXY82_0877, A0A4R7Q776)
  (2R)-2,3-dihydroxy-3-methylbutanoate + NADP(+) = (2S)-2-acetolactate + NADPH + H(+) [RHEA:22068]
  (2R,3R)-2,3-dihydroxy-3-methylpentanoate + NADP(+) = (S)-2-ethyl-2-hydroxy-3-oxobutanoate + NADPH + H(+) [RHEA:13493]
Step 3 of 4: dihydroxy-acid dehydratase (EC 4.2.1.9). Genes: ilvD (BXY82_0874, A0A4R7Q8Z6)
  (2R,3R)-2,3-dihydroxy-3-methylpentanoate = (S)-3-methyl-2-oxopentanoate + H2O [RHEA:27694]
  (2R)-2,3-dihydroxy-3-methylbutanoate = 3-methyl-2-oxobutanoate + H2O [RHEA:24809]
Step 4 of 4: branched-chain-amino-acid transaminase (EC 2.6.1.42). Genes: BXY82_0083 (A0A4R7Q7K7)
  L-leucine + 2-oxoglutarate = 4-methyl-2-oxopentanoate + L-glutamate [RHEA:18321]
  L-valine + 2-oxoglutarate = 3-methyl-2-oxobutanoate + L-glutamate [RHEA:24813]
  L-isoleucine + 2-oxoglutarate = (S)-3-methyl-2-oxopentanoate + L-glutamate [RHEA:24801]
Step 4 of 4: branched-chain-amino-acid transaminase (EC 2.6.1.42). Genes: ilvE (BXY82_0873, A0A4R7Q9B3)
  L-valine + 2-oxoglutarate = 3-methyl-2-oxobutanoate + L-glutamate [RHEA:24813]
  L-leucine + 2-oxoglutarate = 4-methyl-2-oxopentanoate + L-glutamate [RHEA:18321]
  L-isoleucine + 2-oxoglutarate = (S)-3-methyl-2-oxopentanoate + L-glutamate [RHEA:24801]

Pathway: L-valine biosynthesis (amino-acid biosynthesis) in Gelidibacter sediminis.
